Xylan degradation in Cercospora zeae-maydis SCOH1-5

Class: Glycan degradation. Proteins placed by automatic annotation (unreviewed entries).

Other members. Genes: CERZMDRAFT_48346 (A0A6A6F6Z6), CERZMDRAFT_44003 (A0A6A6FCJ5), CERZMDRAFT_59894 (A0A6A6FE74)
